Cellular respiration > oxidative phosphorylation > cytochrome c
Brachypodium distachyon, MapMan bin assignment (PLAZA 5.0)

Identifier: 2.4.4
Parent bin: Cellular respiration > oxidative phosphorylation
Child terms with annotated genes: Cellular respiration > oxidative phosphorylation > cytochrome c > cytochrome c protein (2); Cellular respiration > oxidative phosphorylation > cytochrome c > CCM cytochrome c maturation system (system I) (4)

Cellular respiration > oxidative phosphorylation > cytochrome c > cytochrome c protein (2):
LOC100826967, LOC100826637

Cellular respiration > oxidative phosphorylation > cytochrome c > CCM cytochrome c maturation system (system I) (4):
- Bradi5g07290
- LOC100830172 (ABC transporter I family member 1)
- LOC100833187 (cytochrome c-type biogenesis protein CcmE homolog, mitochondrial)
- LOC100840937 (cytochrome c-type biogenesis CcmH-like mitochondrial protein)
